Organism: Vanilla planifolia
Source: MapMan bin assignment (PLAZA 5.0)

Stomatal closure signalling (2):
HPP92_019401, HPP92_026442

MapMan bin: External stimuli response > drought
Identifier: 26.5
Parent bin: External stimuli response
Child terms with annotated genes: External stimuli response > drought > stomatal closure signalling (2)
